Pathway: Glycolysis / Gluconeogenesis - Salicibibacter kimchii
KEGG pathway rue00010
Organism: Salicibibacter kimchii (Prokaryotes > Bacteria > Bacilli > Salicibibacter)
The steps and any description are KEGG's general ones. This genome's genes are matched to them by orthology.
Only part of this genome's gene assignments is listed here.
Class: Metabolism > Carbohydrate metabolism

Glycolysis is the process of converting glucose into pyruvate and generating small amounts of ATP (energy) and NADH (reducing power). It is a central pathway that produces important precursor metabolites: six-carbon compounds of glucose-6P and fructose-6P and three-carbon compounds of glycerone-P, glyceraldehyde-3P, glycerate-3P, phosphoenolpyruvate, and pyruvate. Acetyl-CoA, another important precursor metabolite, is produced by oxidative decarboxylation of pyruvate. When the enzyme genes of this pathway are examined in completely sequenced genomes, the reaction steps of three-carbon compounds from glycerone-P to pyruvate form a conserved core module, which is found in almost all organisms and which sometimes contains operon structures in bacterial genomes. Gluconeogenesis is a synthesis pathway of glucose from noncarbohydrate precursors. It is essentially a reversal of glycolysis with minor variations of alternative paths.

Glycolysis (Embden-Meyerhof pathway), glucose => pyruvate (module M00001, complete in this genome)
1) alpha-D-Glucose => alpha-D-Glucose 6-phosphate. ATP + alpha-D-Glucose <=> ADP + alpha-D-Glucose 6-phosphate (R01786, EC 2.7.1.2). Catalysed by glucokinase: DT065_00980.
2) alpha-D-Glucose 6-phosphate <=> D-Fructose 6-phosphate (R13199, EC 5.3.1.9). Catalysed by glucose-6-phosphate isomerase: DT065_08785.
3) D-Fructose 6-phosphate => D-Fructose 1,6-bisphosphate. ATP + D-Fructose 6-phosphate <=> ADP + D-Fructose 1,6-bisphosphate (R00756, EC 2.7.1.11). Catalysed by 6-phosphofructokinase 1: pfkA (DT065_07835).
4) D-Fructose 1,6-bisphosphate <=> Glycerone phosphate + D-Glyceraldehyde 3-phosphate (R01068, EC 4.1.2.13). Catalysed by fructose-bisphosphate aldolase, class I: DT065_03855.
5) Glycerone phosphate <=> D-Glyceraldehyde 3-phosphate. D-Glyceraldehyde 3-phosphate <=> Glycerone phosphate (R01015, EC 5.3.1.1). Catalysed by triosephosphate isomerase (TIM): DT065_09675.
6) D-Glyceraldehyde 3-phosphate <=> 3-Phospho-D-glyceroyl phosphate. D-Glyceraldehyde 3-phosphate + Orthophosphate + NAD+ <=> 3-Phospho-D-glyceroyl phosphate + NADH + H+ (R01061, EC 1.2.1.12, 1.2.1.59). Catalysed by glyceraldehyde 3-phosphate dehydrogenase (phosphorylating): gap (DT065_09685); glyceraldehyde-3-phosphate dehydrogenase (NAD(P)+) (phosphorylating): DT065_07445. Alternatively: D-Glyceraldehyde 3-phosphate + Orthophosphate + NADP+ <=> 3-Phospho-D-glyceroyl phosphate + NADPH + H+ (R01063, EC 1.2.1.59). Catalysed by glyceraldehyde-3-phosphate dehydrogenase (NAD(P)+) (phosphorylating): DT065_07445.
7) 3-Phospho-D-glyceroyl phosphate <=> 3-Phospho-D-glycerate. ATP + 3-Phospho-D-glycerate <=> ADP + 3-Phospho-D-glyceroyl phosphate (R01512, EC 2.7.2.3). Catalysed by phosphoglycerate kinase: DT065_09680.
8) 3-Phospho-D-glycerate <=> 2-Phospho-D-glycerate. 2-Phospho-D-glycerate <=> 3-Phospho-D-glycerate (R01518, EC 5.4.2.11, 5.4.2.12). Catalysed by 2,3-bisphosphoglycerate-independent phosphoglycerate mutase: DT065_09670; 2,3-bisphosphoglycerate-dependent phosphoglycerate mutase: DT065_17000.
9) 2-Phospho-D-glycerate <=> Phosphoenolpyruvate. 2-Phospho-D-glycerate <=> Phosphoenolpyruvate + H2O (R00658, EC 4.2.1.11). Catalysed by enolase 1/2/3: DT065_09665.
10) Phosphoenolpyruvate => Pyruvate. ATP + Pyruvate <=> ADP + Phosphoenolpyruvate (R00200, EC 2.7.1.40). Catalysed by pyruvate kinase: pyk (DT065_07830).

Gluconeogenesis, oxaloacetate => fructose-6P (module M00003, complete in this genome)
1) Oxaloacetate => Phosphoenolpyruvate. ATP + Oxaloacetate <=> ADP + Phosphoenolpyruvate + CO2 (R00341, EC 4.1.1.49). Catalysed by phosphoenolpyruvate carboxykinase (ATP): pckA (DT065_08540).
2) Phosphoenolpyruvate <=> 2-Phospho-D-glycerate. Reaction R00658 (DT065_09665), as in step 9 of module M00001.
3) 2-Phospho-D-glycerate <=> 3-Phospho-D-glycerate. Reaction R01518 (DT065_09670, DT065_17000), as in step 8 of module M00001.
4) 3-Phospho-D-glycerate <=> 3-Phospho-D-glyceroyl phosphate. Reaction R01512 (DT065_09680), as in step 7 of module M00001.
5) 3-Phospho-D-glyceroyl phosphate <=> D-Glyceraldehyde 3-phosphate. Reaction R01061 (gap, DT065_07445), as in step 6 of module M00001. Alternatively: Reaction R01063 (DT065_07445), as in step 6 of module M00001.
6) D-Glyceraldehyde 3-phosphate <=> Glycerone phosphate. Reaction R01015 (DT065_09675), as in step 5 of module M00001.
7) Glycerone phosphate + D-Glyceraldehyde 3-phosphate <=> D-Fructose 1,6-bisphosphate. Reaction R01068 (DT065_03855), as in step 4 of module M00001.
8) D-Fructose 1,6-bisphosphate => D-Fructose 6-phosphate. D-Fructose 1,6-bisphosphate + H2O <=> D-Fructose 6-phosphate + Orthophosphate (R00762, EC 3.1.3.11). Catalysed by fructose-1,6-bisphosphatase II: glpX (DT065_09010), glpX (DT065_10460).

Pyruvate oxidation, pyruvate => acetyl-CoA (module M00307, complete in this genome)
1) Pyruvate + Thiamin diphosphate => 2-(alpha-Hydroxyethyl)thiamine diphosphate. Pyruvate + Thiamin diphosphate <=> 2-(alpha-Hydroxyethyl)thiamine diphosphate + CO2 (R00014, EC 1.2.4.1). Catalysed by pyruvate dehydrogenase E1 component subunit alpha: pdhA (DT065_04420), pdhA (DT065_05470); pyruvate dehydrogenase E1 component subunit beta: DT065_04415, DT065_05465.
2) 2-(alpha-Hydroxyethyl)thiamine diphosphate + Enzyme N6-(lipoyl)lysine <=> [Dihydrolipoyllysine-residue acetyltransferase] S-acetyldihydrolipoyllysine + Thiamin diphosphate (R03270, EC 1.2.4.1). Catalysed by pyruvate dehydrogenase E1 component subunit alpha: pdhA; pyruvate dehydrogenase E1 component subunit beta: DT065_04415, DT065_05465.
3) [Dihydrolipoyllysine-residue acetyltransferase] S-acetyldihydrolipoyllysine <=> Acetyl-CoA + Enzyme N6-(dihydrolipoyl)lysine. Acetyl-CoA + Enzyme N6-(dihydrolipoyl)lysine <=> CoA + [Dihydrolipoyllysine-residue acetyltransferase] S-acetyldihydrolipoyllysine (R02569, EC 2.3.1.12). Catalysed by pyruvate dehydrogenase E2 component (dihydrolipoyllysine-residue acetyltransferase): DT065_04410, DT065_05460.
Alternative to steps 1-3: Pyruvate => Acetyl-CoA. Pyruvate + CoA + NAD+ <=> Acetyl-CoA + CO2 + NADH + H+ (R00209, EC 1.2.1.104). Catalysed by pyruvate dehydrogenase E1 component subunit alpha: pdhA; pyruvate dehydrogenase E1 component subunit beta: DT065_04415, DT065_05465; dihydrolipoyl dehydrogenase: lpdA (DT065_01450), lpdA (DT065_05455), DT065_14140; pyruvate dehydrogenase E2 component (dihydrolipoyllysine-residue acetyltransferase): DT065_04410, DT065_05460.
4) Enzyme N6-(dihydrolipoyl)lysine <=> Enzyme N6-(lipoyl)lysine. Enzyme N6-(dihydrolipoyl)lysine + NAD+ <=> Enzyme N6-(lipoyl)lysine + NADH + H+ (R07618, EC 1.8.1.4). Catalysed by dihydrolipoyl dehydrogenase: lpdA, DT065_14140.

Further reactions
beta-D-Glucose => beta-D-Glucose 6-phosphate. ATP + beta-D-Glucose <=> ADP + beta-D-Glucose 6-phosphate (R01600, EC 2.7.1.2). Catalysed by glucokinase: DT065_00980.
alpha-D-Glucose 6-phosphate <=> beta-D-Glucose 6-phosphate (R02739, EC 5.3.1.9). Catalysed by glucose-6-phosphate isomerase: DT065_08785.
alpha-D-Glucose 6-phosphate <=> beta-D-Fructose 6-phosphate (R02740, EC 5.3.1.9). Catalysed by glucose-6-phosphate isomerase: DT065_08785.
Acetyl-CoA => Acetate. ATP + Acetate + CoA <=> ADP + Acetyl-CoA + Orthophosphate (R00229, EC 6.2.1.13). Catalysed by acetate---CoA ligase (ADP-forming): DT065_03700.
Acetate => Acetyl-CoA. ATP + Acetate + CoA <=> AMP + Diphosphate + Acetyl-CoA (R00235, EC 6.2.1.1). Catalysed by acetyl-CoA synthetase: DT065_02460, DT065_08080, DT065_15365.
Acetaldehyde <=> Acetate. Acetaldehyde + NAD+ + H2O <=> Acetate + NADH + H+ (R00710, EC 1.2.1.3). Catalysed by aldehyde dehydrogenase (NAD+): DT065_06055, DT065_14125, DT065_14460.
Acetaldehyde <=> Acetate. Acetaldehyde + NADP+ + H2O <=> Acetate + NADPH + H+ (R00711, EC 1.2.1.-). Catalysed by aldehyde dehydrogenase: DT065_13345, DT065_13705.
Ethanol <=> Acetaldehyde. Ethanol + NAD+ <=> Acetaldehyde + NADH + H+ (R00754, EC 1.1.1.1). Catalysed by S-(hydroxymethyl)glutathione dehydrogenase / alcohol dehydrogenase: DT065_13325; alcohol dehydrogenase, propanol-preferring: DT065_03650.
D-Glucose 1-phosphate <=> alpha-D-Glucose 6-phosphate (R00959, EC 5.4.2.2). Catalysed by phosphoglucomutase: DT065_18120.
D-Glucose => alpha-D-Glucose 6-phosphate. Protein N(pi)-phospho-L-histidine + D-Glucose <=> Protein histidine + alpha-D-Glucose 6-phosphate (R02738, EC 2.7.1.199). Catalysed by sugar PTS system EIIA component: DT065_13640.
Salicin => Salicin 6-phosphate. Protein N(pi)-phospho-L-histidine + Salicin <=> Protein histidine + Salicin 6-phosphate (R04394, EC 2.7.1.-). Catalysed by sugar PTS system EIIA component: DT065_13640.
Arbutin => Arbutin 6-phosphate. Protein N(pi)-phospho-L-histidine + Arbutin <=> Protein histidine + Arbutin 6-phosphate (R05132, EC 2.7.1.-). Catalysed by sugar PTS system EIIA component: DT065_13640.

Modules complete in this genome
Glycolysis, core module involving three-carbon compounds (M00002)
Gluconeogenesis, oxaloacetate => fructose-6P (M00003)
Glycolysis (Embden-Meyerhof pathway), glucose => pyruvate (M00001)
Pyruvate oxidation, pyruvate => acetyl-CoA (M00307)
